# RNA processing > RNA modification > tRNA maturation > tRNA pseudouridylation > tRNA pseudouridine synthase (Pus10)

Organism: Manihot esculenta
Source: MapMan bin assignment (MapMan store resource 540)

Genes assigned to this bin (1):
- manes.18g007800

Identifier: 16.2.4.8.5
Parent bin: RNA processing > RNA modification > tRNA maturation > tRNA pseudouridylation
